Organism: Glycine max
Source: MapMan bin assignment (MapMan store resource 533)

Genes assigned to this bin (4):
LOC100806364, LOC100527356, LOC100803112, LOC100807119

MapMan bin: Coenzyme metabolism > iron-sulfur cluster assembly machinery > plastidial SUF system > transfer phase > scaffold protein (NFU1/2/3)
Identifier: 7.11.1.2.2
Parent bin: Coenzyme metabolism > iron-sulfur cluster assembly machinery > plastidial SUF system > transfer phase
